Organism: Hydnomerulius pinastri MD-312. Proteins placed by automatic annotation (unreviewed entries).

Sub-pathway: isopentenyl diphosphate from (R)-mevalonate
Step 3 of 3: diphosphomevalonate decarboxylase (EC 4.1.1.33). Genes: HYDPIDRAFT_99556 (A0A0C9V3T5)
  (R)-5-diphosphomevalonate + ATP = isopentenyl diphosphate + ADP + CO2 + phosphate [RHEA:23732]

Pathway: isopentenyl diphosphate biosynthesis via mevalonate pathway (isoprenoid biosynthesis) in Hydnomerulius pinastri MD-312.
